16S rRNA modification in Rhodoluna lacicola MWH-Ta8

Genome GCF_000699505.1 (Actinomycetota); 11 of 16 orthologous groups present.

- RsmA, 16S rRNA A1518 and A1519 N6-dimethyltransferase RsmA/KsgA/DIM1 (COG0030; EC 2.1.1.182): RHOLA_RS05075 (WP_038502849.1, 277 aa)
- RsmB, 16S rRNA C967 or C1407 C5-methylase, RsmB/RsmF family (COG0144; EC 2.1.1.176): RHOLA_RS03720 (WP_038502432.1, 453 aa)
- RsmC, 16S rRNA G1207 or 23S rRNA G1835 methylase RsmC/RlmG (COG2813; EC 2.1.1.172;EC 2.1.1.174): RHOLA_RS02395 (WP_038502111.1, 202 aa)
- RsmD, 16S rRNA G966 N2-methylase RsmD (COG0742; EC 2.1.1.171): RHOLA_RS04540 (WP_038502675.1, 190 aa)
- RsmE, 16S rRNA U1498 N3-methylase RsmE (COG1385; EC 2.1.1.193): RHOLA_RS03070 (WP_227818800.1, 248 aa)
- RsmG, 16S rRNA G527 N7-methylase RsmG (COG0357; EC 2.1.1.170): RHOLA_RS06965 (WP_038503459.1, 211 aa)
- RmsH, 16S rRNA C1402 N4-methylase RsmH (COG0275; EC 2.1.1.199): RHOLA_RS04315 (WP_038502596.1, 320 aa)
- RsmI, 16S rRNA C1402 (ribose-2'-O) methylase RsmI (COG0313; EC 2.1.1.198): RHOLA_RS05090 (WP_038502855.1, 278 aa)
- RimM, 16S rRNA maturation factor RimM (COG0806): RHOLA_RS04480 (WP_051636273.1, 192 aa)
- RsuA, 16S rRNA U516 or 23S rRNA U2605 pseudouridylate synthase RsuA (COG1187; EC 5.4.99.19): RHOLA_RS04430 (WP_227818765.1, 279 aa)
- YbeY, 16S rRNA maturation RNase YbeY (COG0319): RHOLA_RS03085 (WP_038502265.1, 153 aa)
Not found in this genome: IMP4 (COG2136), Nop10 (COG2260), Tsr3 (COG2042), GAR1 (COG3277), RlmE (COG0293)
